monoacylglycerol metabolism (yeast) in Heterosigma akashiwo
Subsystem of 16bestgem Heterosigma akashiwo, a genome-scale metabolic model of Heterosigma akashiwo. It holds 3 reactions and 23 genes.

1. RXN-15088
   2-oleoylglycerol + H2O → oleate + H+ + glycerol  (cytosol)
   Genes: (H_akashiwo_Contig969_9_1) or (H_akashiwo_Contig37_5_1) or (H_akashiwo_Contig12_3_1) or (H_akashiwo_Contig564_11_1) or (H_akashiwo_Contig1731_2_1) or (H_akashiwo_Contig1178_4_2) or (H_akashiwo_Contig448_13_1) or (H_akashiwo_Contig323_9_1 and H_akashiwo_Contig323_8_1) or (H_akashiwo_Contig48_30_1) or (H_akashiwo_Contig5_145_1)

2. RXN-15089
   1-oleoyl-sn-glycerol + H2O → glycerol + oleate + H+  (cytosol)
   Genes: (H_akashiwo_Contig12_3_1) or (H_akashiwo_Contig1731_2_1) or (H_akashiwo_Contig969_9_1) or (H_akashiwo_Contig1178_4_2) or (H_akashiwo_Contig48_30_1) or (H_akashiwo_Contig5_145_1) or (H_akashiwo_Contig37_5_1) or (H_akashiwo_Contig564_11_1) or (H_akashiwo_Contig448_13_1) or (H_akashiwo_Contig323_9_1 and H_akashiwo_Contig323_8_1)

3. 2-monoacylglycerol acyltransferase
   2-oleoylglycerol + oleoyl-CoA → 1,2-dioleoylglycerol + coenzyme A  (cytosol)
   Genes: (H_akashiwo_Contig71_33_1) or (H_akashiwo_Contig316_25_1) or (H_akashiwo_Contig713_7_1) or (H_akashiwo_Contig34_27_1) or (H_akashiwo_Contig1215_6_1 and H_akashiwo_Contig127_14_1) or (H_akashiwo_Contig316_25_1 and H_akashiwo_Contig1059_9_1) or (H_akashiwo_Contig182_15_1) or (H_akashiwo_Contig1492_4_1 and H_akashiwo_Contig1492_5_1) or (H_akashiwo_Contig1215_6_1 and H_akashiwo_Contig34_27_1 and H_akashiwo_Contig127_14_1) or (H_akashiwo_Contig127_14_1) or (H_akashiwo_Contig1059_9_1) or (H_akashiwo_Contig10_93_1) or (H_akashiwo_Contig182_16_1)